DTDP-L-rhamnose biosynthesis in Corynebacterium sphenisci DSM 44792

Class: Carbohydrate biosynthesis. Proteins placed by automatic annotation (unreviewed entries).

Other members. Genes: CSPHI_02595 (A0A1L7CW85)
